Mevalonate pathway

Organism: Corchorus capsularis
Source: Plant Reactome R-CCP-1119615; GO: isoprenoid biosynthetic process (GO:0008299)

Inferred computationally, by protein orthology, from the curated rice pathway; names of forms and residue numbers follow that pathway's proteins.

Parent pathway: Secondary metabolism

Steps, following the curated links (steps without a link are placed after those that make their inputs):

Step 1: Acetyl-CoA C-acetyltransferase
Reaction: 2 Ac-CoA → ACA-CoA + CoA-SH
Takes place in: cytosol
Catalysed by: Homologues of acetyl-CoA acetyltransferase (LOC_OS09G07830.1), acetyl-CoA C-acetyltransferase activity (EC 2.3.1.9)
Where:
  Ac-CoA = acetyl-CoA(4-)
  ACA-CoA = acetoacetyl-CoA(4-)
  CoA-SH = coenzyme A(4-)
  Homologues of acetyl-CoA acetyltransferase (LOC_OS09G07830.1) = any of CCACVL1_03179, CCACVL1_15247
Leads to: step 2

Step 2: Hydroxymethylglutaryl-CoA synthase
Reaction: ACA-CoA + Ac-CoA + H2O → bHMG-CoA + CoA-SH
Takes place in: cytosol
Catalysed by: Homologues of hydroxymethylglutaryl-CoA synthase (LOC_OS03G02710.1), hydroxymethylglutaryl-CoA synthase activity (EC 2.3.3.10)
Where:
  bHMG-CoA = (3S)-3-hydroxy-3-methylglutaryl-CoA(5-)
  Homologues of hydroxymethylglutaryl-CoA synthase (LOC_OS03G02710.1) = any of CCACVL1_09894, CCACVL1_07727
Leads to: step 3

Step 3: Hydroxymethylglutaryl-CoA reductase (NADPH)
Reaction: bHMG-CoA + 2 NADPH → CoA-SH + 2 NADP+ + (R)-mevalonate
Takes place in: cytosol
Catalysed by: Homologues of 3-hydroxy-3-methylglutaryl-coenzyme A reductase (LOC_OS08G40180.1), hydroxymethylglutaryl-CoA reductase (NADPH) activity (EC 1.1.1.34)
Where:
  (R)-mevalonate = mevalonic acid
  Homologues of 3-hydroxy-3-methylglutaryl-coenzyme A reductase (LOC_OS08G40180.1) = any of CCACVL1_17951, CCACVL1_02990

Step 4: diphosphomevalonate decarboxylase
Reaction: MVA5PP + ATP → Pi + CO2 + ADP + IPPP
Takes place in: cytosol
Catalysed by: CCACVL1_06957, diphosphomevalonate decarboxylase activity (EC 4.1.1.33)
Where:
  MVA5PP = (R)-5-diphosphonatomevalonate(4-)
  IPPP = isopentenyl diphosphate(3-)
Leads on, in another pathway, to: Isopentenyl-diphosphate delta-isomerase (in Methylerythritol phosphate pathway)

Step 5: isopentenyl-diphosphate delta-isomerase
Reaction: IPPP → DMAPP
Takes place in: plastid stroma
Catalysed by: CCACVL1_14717, isopentenyl-diphosphate delta-isomerase activity (EC 5.3.3.2)
Where:
  DMAPP = prenyl diphosphate
Follows, from another pathway: 1-hydroxy-2-methyl-2-(E)-butenyl 4-diphosphate+NAD(P)H+H+->delta3-isopentenyl-PP+NAD(P)++H2O (in Methylerythritol phosphate pathway)

Participating genes (8): CCACVL1_02990, CCACVL1_03179, CCACVL1_06957, CCACVL1_07727, CCACVL1_09894, CCACVL1_14717, CCACVL1_15247, CCACVL1_17951